Ribosome - Thermotoga neapolitana
KEGG pathway tna03010
Organism: Thermotoga neapolitana (Prokaryotes > Bacteria > Thermotogota > Thermotoga)
Projected from a reference pathway through KEGG orthologs, so not all of it need apply to this organism.
Class: Genetic Information Processing > Translation

[Genes]
- CTN_1048: RNA binding S1 domain protein [K02945]
- CTN_1817: 30S ribosomal protein S2 [K02967]
- CTN_0999: 30S ribosomal protein S3 [K02982]
- CTN_1020: 30S ribosomal protein S4 [K02986]
- CTN_1010: 30S ribosomal protein S5 [K02988]
- CTN_0059: 30S ribosomal protein S6 [K02990]
- CTN_0989: 30S ribosomal protein S7 [K02992]
- CTN_1007: 30S ribosomal protein S8 [K02994]
- CTN_1040: 30S ribosomal protein S9 [K02996]
- CTN_0992: 30S ribosomal protein S10 [K02946]
- CTN_1019: 30S ribosomal protein S11 [K02948]
- CTN_0988: 30S ribosomal protein S12 [K02950]
- CTN_1018: 30S ribosomal protein S13 [K02952]
- CTN_1006: 30S ribosomal protein S14 type Z [K02954]
- CTN_1247: 30S ribosomal protein S15 [K02956]
- CTN_1149: 30S ribosomal protein S16 [K02959]
- CTN_1002: 30S ribosomal protein S17 [K02961]
- CTN_0056: 30S ribosomal protein S18 [K02963]
- CTN_0997: 30S ribosomal protein S19 [K02965]
- CTN_0730: 30S ribosomal protein S20 [K02968]
- CTN_0218: 50S ribosomal protein L1 [K02863]
- CTN_0996: 50S ribosomal protein L2 [K02886]
- CTN_0993: 50S ribosomal protein L3 [K02906]
- CTN_0994: 50S ribosomal protein L4 [K02926]
- CTN_1005: 50S ribosomal protein L5 [K02931]
- CTN_1008: 50S ribosomal protein L6 [K02933]
- CTN_0216: 50S ribosomal protein L7/L12 [K02935]
- CTN_1712: 50S ribosomal protein L9 [K02939]
- CTN_0217: 50S ribosomal protein L10 [K02864]
- CTN_0219: 50S ribosomal protein L11 [K02867]
- CTN_1039: 50S ribosomal protein L13 [K02871]
- CTN_1003: 50S ribosomal protein L14 [K02874]
- CTN_1012: 50S ribosomal protein L15 [K02876]
- CTN_1000: 50S ribosomal protein L16 [K02878]
- CTN_1022: 50S ribosomal protein L17 [K02879]
- CTN_1009: 50S ribosomal protein L18 [K02881]
- CTN_1154: 50S ribosomal protein L19 [K02884]
- CTN_0867: 50S ribosomal protein L20 [K02887]
- CTN_1035: 50S ribosomal protein L21 [K02888]
- CTN_0998: 50S ribosomal protein L22 [K02890]
- CTN_0995: 50S ribosomal protein L23 [K02892]
- CTN_1004: 50S ribosomal protein L24 [K02895]
- CTN_0831: 50S ribosomal protein L25 [K02897]
- CTN_1037: 50S ribosomal protein L27 [K02899]
- CTN_0431: 50S ribosomal protein L28 [K02902]
- CTN_1001: 50S ribosomal protein L29 [K02904]
- CTN_1011: Ribosomal protein L30 [K02907]
- CTN_0871: 50S ribosomal protein L31 [K02909]
- CTN_0538: 50S ribosomal protein L32 [K02911]
- CTN_0868: 50S ribosomal protein L35 [K02916]
- CTN_rrna16S: 16S Ribosomal RNA [K01977]
- CTN_rrna23S: 23S Ribosomal RNA [K01980]
- CTN_rrna5S: 5S Ribosomal RNA [K01985]
